Organism: Marchantia polymorpha
Source: MapMan bin assignment (PLAZA 5.0)

Genes assigned to this bin (6):
Mapoly0060s0052, Mapoly0090s0001, Mapoly0293s0001, Mapoly0124s0064, Mapoly0046s0038, Mapoly0009s0061

MapMan bin: RNA biosynthesis > transcriptional regulation > AP2/ERF  transcription factor superfamily > transcription factor (DREB)
Identifier: 15.5.7.2
Parent bin: RNA biosynthesis > transcriptional regulation > AP2/ERF  transcription factor superfamily
